Type IV secretion system in Leuconostoc kimchii IMSNU 11154

Genome GCF_000092505.1 (Bacilli); 2 of 18 orthologous groups present.

- VirB4, Type IV secretion system ATPase VirB4 (COG3451): LKI_RS00540 (WP_013102167.1, 651 aa)
- VirD4, Type IV secretion/DNA transfer system ATPase VirD4/TraG/TraD (COG3505): LKI_RS00575 (WP_013102174.1, 1006 aa)
Not found in this genome: VirB1 (COG6031), VirB2 (COG3838), VirB3 (COG3702), VirB5 (COG6032), VirB6 (COG3704), VirB7 (COG6033), VirB8 (COG3736), VirB9 (COG3504), VirB10 (COG2948), VirB11 (COG0630), VirD2 (COG3843), VirJ (COG3946), TraF (COG4959), TrbD (COG5268), TrbF (COG3701), TrbL (COG3846)
